# protein > aa activation > threonine-tRNA ligase

Organism: Physcomitrium patens
Source: MapMan bin assignment (MapMan 3, cosmoss V1.6)

Genes assigned to this bin (4):
Pp1s84_273V6.1 Pp1s34_213V6.1 Pp1s8328_1V6.1 Pp1s400_36V6.1

Identifier: 29.1.3
Parent bin: protein > aa activation
